Pathway: Pentose and glucuronate interconversions - Psychrobacter cibarius
KEGG pathway pcia00040
Organism: Psychrobacter cibarius (Prokaryotes > Bacteria > other Gammaproteobacteria > Psychrobacter)
Derived from the reference map by orthology, which does not show that the pathway is active here.
Class: Metabolism > Carbohydrate metabolism

## Reactions
  UDP-glucose <=> UDP-glucuronate. UDP-glucose + H2O + 2 NAD+ <=> UDP-glucuronate + 2 NADH + 2 H+ (R00286, EC 1.1.1.22). Catalysed by UDPglucose 6-dehydrogenase: Q6344_00730, Q6344_06145.
  D-Glucose 1-phosphate => UDP-glucose. UTP + D-Glucose 1-phosphate <=> Diphosphate + UDP-glucose (R00289, EC 2.7.7.9). Catalysed by UTP--glucose-1-phosphate uridylyltransferase: Q6344_00720.
  2,5-Dioxopentanoate => 2-Oxoglutarate. 2,5-Dioxopentanoate + NAD+ + H2O <=> 2-Oxoglutarate + NADH + H+ (R11768, EC 1.2.1.-). Catalysed by alpha-ketoglutaric semialdehyde dehydrogenase: Q6344_13770.
  D-Ribulose 5-phosphate <=> D-Xylulose 5-phosphate (R01529, EC 5.1.3.1). Catalysed by ribulose-phosphate 3-epimerase: rpe (Q6344_11810).
